Base excision repair - Roseomonas mucosa
KEGG pathway rmuc03410
Organism: Roseomonas mucosa (Prokaryotes > Bacteria > Alphaproteobacteria > Roseomonas)
Projected from a reference pathway through KEGG orthologs, so not all of it need apply to this organism.
Only part of this genome's gene assignments is listed here.
Class: Genetic Information Processing > Replication and repair

Genes
  xth (FOB66_10880): exodeoxyribonuclease III [K01142; EC 3.1.11.2]
  FOB66_18445: exodeoxyribonuclease III [K01142; EC 3.1.11.2]
  FOB66_14700: DNA-3-methyladenine glycosylase 2 family protein [K01247; EC 3.2.2.21]
  FOB66_14795: DNA-3-methyladenine glycosylase 2 family protein [K01247; EC 3.2.2.21]
  ligA (FOB66_15025): NAD-dependent DNA ligase LigA [K01972; EC 6.5.1.2]
  polA (FOB66_21235): DNA polymerase I [K02335; EC 2.7.7.7]
  FOB66_16420: A/G-specific adenine glycosylase [K03575; EC 3.2.2.31]
  FOB66_02740: uracil-DNA glycosylase [K03648; EC 3.2.2.27]
  recJ (FOB66_09015): single-stranded-DNA-specific exonuclease [K07462; EC 3.1.-.-]
  mutM (FOB66_14360): bifunctional DNA-formamidopyrimidine glycosylase/DNA-(apurinic or apyrimidinic site) lyase [K10563; EC 3.2.2.23, 4.2.99.18]
  FOB66_06935: Fe-S cluster assembly protein HesB [K10773; EC 3.2.2.-, 4.2.99.18]
  FOB66_21725: endonuclease III [K10773; EC 3.2.2.-, 4.2.99.18]
  nth (FOB66_21935): endonuclease III [K10773; EC 3.2.2.-, 4.2.99.18]
  FOB66_16585: uracil-DNA glycosylase [K21929; EC 3.2.2.27]
  FOB66_17240: UdgX family uracil-DNA binding protein [K21929; EC 3.2.2.27]
